A KEGG organism pathway
Organism: Anastrepha obliqua (West Indian fruit fly) (Eukaryotes > Animals > Insects > Diptera)
Genes are placed on KEGG's reference pathway by orthology. The organism may not use every step.
Only part of this genome's gene assignments is listed here.

Interactions and regulation (reference wiring, genes placed by orthology)
  Key: -> activation, -| inhibition, => induced expression, =| repressed expression, --- binding, -+- dissociation, ..> indirect effect, -/- lost interaction, ... state change.
  Ctu1 -> Ctu2
  Nfs1 -> Uba4
  Mocs2B --- Uba4; Mocs2A

Genes
  Mocs2B (129247195): molybdopterin synthase catalytic subunit [K03635; EC 2.8.1.12]
  Nfs1 (129248476): cysteine desulfurase, mitochondrial [K04487; EC 2.8.1.7]
  Uba4 (129246029): adenylyltransferase and sulfurtransferase [K11996; EC 2.7.7.80, 2.8.1.11]
  Ctu1 (129245696): cytoplasmic tRNA 2-thiolation protein 1 [K14168; EC 2.7.7.-]
  Ctu2 (129249021): cytoplasmic tRNA 2-thiolation protein 2 [K14169]
  Mocs2A (129247204): molybdopterin synthase sulfur carrier subunit [K21232]

This pathway is Sulfur relay system - Anastrepha obliqua (West Indian fruit fly).
KEGG pathway aoq04122
Class: Genetic Information Processing > Folding, sorting and degradation
